A KEGG organism pathway
Organism: Glossina fuscipes (tsetse fly) (Eukaryotes > Animals > Insects > Diptera)
Projected from a reference pathway through KEGG orthologs, so not all of it need apply to this organism.

## Interactions and regulation (reference wiring, genes placed by orthology)
aos inhibits 119641116 [SPI].
119641116 [SPI] activates Egfr.
Egfr activates Shc and dos.
Shc activates Sos.
Sos activates Ras85D.
Ras85D activates 119643132 [BRAF].
119643132 [BRAF] binds 14-3-3zeta/119633722 [YWHAB_Q_Z].
119643132 [BRAF] phosphorylates Dsor1.
Dsor1 phosphorylates rl.
rl inhibits cic, gro and aop by phosphorylation.
rl phosphorylates pnt.
pnt induces expression of 119636543 [PHYL].
119636543 [PHYL] binds sina/119635415 [SIAH1] and ttk.
ttk represses expression of 119635944 [LZ].
sina/119635415 [SIAH1] binds ebi.
sina/119635415 [SIAH1] activates eff.
eff inhibits ttk by ubiquitination.
gro represses expression of tll/119644202 [NR2E1]/119644220 [NR2E1] and hkb.
cic represses expression of tll/119644202 [NR2E1]/119644220 [NR2E1] and hkb.
aop represses expression of 119635944 [LZ] and 119636543 [PHYL].
vn activates Egfr.
119633419 [GRK] activates Egfr.
kek1 inhibits Egfr.
tor activates Shc, dos and 119632865 [PTPN11]/119633250 [PTPN11].
119632865 [PTPN11]/119633250 [PTPN11] activates drk and dos.
drk activates dos and Sos.
119637147 [RASA1] inhibits Ras85D.
119631430 [KRN] activates Egfr.
boss inhibits sev.
sev activates drk, dos and 119632865 [PTPN11]/119633250 [PTPN11].
sty inhibits drk.
sty activates RasGAP1.
RasGAP1 inhibits Ras85D.
mts dephosphorylates ksr and 119643132 [BRAF].
ksr binds 14-3-3zeta/119633722 [YWHAB_Q_Z].
cnk activates 119643132 [BRAF].
PTP-ER inhibits rl by dephosphorylation.
msk activates rl.
edl inhibits pnt and aop.
emb inhibits aop.
Src64B phosphorylates Dok.
Dok activates Shark.
Shark acts indirectly on msn.
msn phosphorylates 119631949 [MAP3K9] and Tak1.
msn binds Traf6.
Traf6 binds Tak1.
Tak1 phosphorylates 119637717 [MAP2K7] and Mkk4.
Mkk4 phosphorylates bsk.
bsk phosphorylates Jra.
bsk inhibits aop by phosphorylation.
aop represses expression of dpp, chic, puc and hid.
puc inhibits bsk by dephosphorylation.
Jra binds 119635210 [FOSLN].
119637717 [MAP2K7] phosphorylates bsk.
119631949 [MAP3K9] phosphorylates 119637717 [MAP2K7].
Btk29A phosphorylates Dok.
peb inhibits the complex of Jra + 119635210 [FOSLN].
The complex of Jra + 119635210 [FOSLN] induces expression of dpp, chic, puc and hid.
raw inhibits the complex of Jra + 119635210 [FOSLN].
egr activates wgn.
wgn activates Traf6.
Rac2/Mtl/RhoL activates msn and 119631949 [MAP3K9].
alph inhibits 119631949 [MAP3K9] and Tak1 by dephosphorylation.
Cka binds bsk, 119637717 [MAP2K7], Jra and 119635210 [FOSLN].
CYLD activates Traf6.
Mekk1 phosphorylates 119631314 [MAP2K3]/119643226 [MAP2K3].
119631314 [MAP2K3]/119643226 [MAP2K3] phosphorylates p38a/p38b.
p38a/p38b acts indirectly on 119633419 [GRK].
p38a/p38b phosphorylates Mef2.
p38a/p38b indirectly induces expression of bi.
Mef2 induces expression of Sod2.
Ask1 phosphorylates 119631314 [MAP2K3]/119643226 [MAP2K3].
Tak1 phosphorylates 119631314 [MAP2K3]/119643226 [MAP2K3].
119631949 [MAP3K9] phosphorylates 119631314 [MAP2K3]/119643226 [MAP2K3].
dpp activates tkv/119639624 [BMPR1B].
tkv/119639624 [BMPR1B] acts indirectly on p38a/p38b.

## Genes
tsl (119638066): torso-like protein isoform X1 [K12377]
tor (119635864): tyrosine-protein kinase receptor torso [K12378; EC 2.7.10.1]
aos (119645128): protein giant-lens [K02104]
vn (119645151): protein vein isoform X1 [K16690]
119641116: protein spitz-like [K20229]
119633419: protein gurken [K02447]
119631430: protein spitz [K16691]
Egfr (119636171): epidermal growth factor receptor isoform X1 [K04361; EC 2.7.10.1]
kek1 (119634126): uncharacterized protein LOC119634126 [K20230]
boss (119639587): protein bride of sevenless isoform X1 [K04623]
sev (119644145): protein sevenless [K05088; EC 2.7.10.1]
Shc (119631470): SHC-transforming protein 1 [K06279]
drk (119636801): growth factor receptor-bound protein 2 [K04364]
dos (119632673): protein daughter of sevenless isoform X1 [K20231]
119632865: tyrosine-protein phosphatase corkscrew-like [K07293; EC 3.1.3.48]
119633250: tyrosine-protein phosphatase corkscrew-like [K07293; EC 3.1.3.48]
Sos (119640473): protein son of sevenless isoform X1 [K03099]
sty (119645069): protein sprouty [K17383]
Ras85D (119642767): ras-like protein 1 [K07827]
119637147: ras GTPase-activating protein 1-like [K04352]
RasGAP1 (119631850): GTPase-activating protein [K12380]
119643132: raf homolog serine/threonine-protein kinase Raf [K04365; EC 2.7.11.1]
119633722: 14-3-3 protein zeta-like [K16197]
14-3-3zeta (119636641): 14-3-3 protein zeta isoform X1 [K16197]
mts (119633440): serine/threonine-protein phosphatase PP2A [K04382; EC 3.1.3.16]
cnk (119636926): uncharacterized protein LOC119636926 [K17536]
ksr (119642640): kinase suppressor of Ras 2 isoform X1 [K18529; EC 2.7.11.1]
Dsor1 (119638140): dual specificity mitogen-activated protein kinase kinase dSOR1 isoform X1 [K04368; EC 2.7.12.2]
rl (119633046): mitogen-activated protein kinase ERK-A [K04371; EC 2.7.11.24]
PTP-ER (119636393): uncharacterized protein LOC119636393 [K20220; EC 3.1.3.48]
msk (119631745): importin-7 [K20223]
cic (119639051): LOW QUALITY PROTEIN: putative transcription factor capicua [K20225]
tll (119634558): protein tailless [K08545]
119644202: protein tailless-like [K08545]
119644220: protein tailless-like [K08545]
gro (119638926): protein groucho isoform X1 [K04497]
hkb (119638883): adult enhancer factor 1 [K12379]
pnt (119634609): ETS-like protein pointed isoform X1 [K02678]
aop (119634201): ets DNA-binding protein pokkuri [K03211]
edl (119636181): dual specificity tyrosine-phosphorylation-regulated kinase 1A [K20232]
emb (119633666): exportin-1 [K14290]
ttk (119639619): protein tramtrack, alpha isoform isoform X1 [K09237]
119636543: protein phyllopod [K20233]
sina (119632660): E3 ubiquitin-protein ligase sina isoform X1 [K04506; EC 2.3.2.27]
119635415: E3 ubiquitin-protein ligase sina-like [K04506; EC 2.3.2.27]
ebi (119633242): F-box-like/WD repeat-containing protein ebi [K04508]
eff (119634585): ubiquitin-conjugating enzyme E2-17 kDa [K06689; EC 2.3.2.23]
[EC:2.3.2.23]
119635944: protein lozenge isoform X1 [K20214]
egr (119636190): protein eiger [K16678]
wgn (119644819): tumor necrosis factor receptor superfamily member wengen isoform X1 [K16679]
Dok (119635213): uncharacterized protein LOC119635213 [K20234]
Src64B (119631921): tyrosine-protein kinase Src64B [K05704; EC 2.7.10.2]
Btk29A (119633258): tyrosine-protein kinase Btk29A isoform X1 [K07364; EC 2.7.10.2]
Shark (119642493): tyrosine-protein kinase Shark [K17512; EC 2.7.10.2]
msn (119632262): serine/threonine-protein kinase mig-15 isoform X1 [K08840; EC 2.7.11.1]
Rac2 (119631416): ras-related protein Rac1 [K04392]
Mtl (119638763): ras-related C3 botulinum toxin substrate 1 [K04392]
RhoL (119639162): ras-like GTP-binding protein RhoL isoform X1 [K04392]
Traf6 (119641147): TNF receptor-associated factor 6 [K03175; EC 2.3.2.27]
CYLD (119633835): ubiquitin carboxyl-terminal hydrolase CYLD isoform X1 [K08601; EC 3.4.19.12]
119631949: uncharacterized protein LOC119631949 isoform X1 [K04417; EC 2.7.11.25]
Tak1 (119644768): mitogen-activated protein kinase kinase kinase 7 [K04427; EC 2.7.11.25]
alph (119634738): protein phosphatase 1B isoform X1 [K04461; EC 3.1.3.16]
119637717: dual specificity mitogen-activated protein kinase kinase hemipterous-like isoform X1 [K04431; EC 2.7.12.2]
Mkk4 (119638952): dual specificity mitogen-activated protein kinase kinase 4 [K04430; EC 2.7.12.2]
bsk (119642985): stress-activated protein kinase JNK isoform X1 [K04440; EC 2.7.11.24]
Cka (119632933): striatin-3 isoform X1 [K17608]
Jra (119639762): transcription factor AP-1 isoform X1 [K04448]
119635210: transcription factor kayak-like isoform X1 [K09031]
peb (119634055): zinc finger protein 236 isoform X1 [K20210]
raw (119632786): uncharacterized protein LOC119632786 isoform X1 [K20235]
dpp (119640659): protein decapentaplegic [K04662]
chic (119633898): profilin [K05759]
puc (119638715): dual specificity protein phosphatase 8 isoform X1 [K20216; EC 3.1.3.16, 3.1.3.48]
hid (119631340): cell death protein hid [K20016]
tkv (119632942): bone morphogenetic protein receptor type-1B isoform X1 [K13578; EC 2.7.11.30]
119639624: bone morphogenetic protein receptor type-1A-like [K13578; EC 2.7.11.30]
Mekk1 (119634683): mitogen-activated protein kinase kinase kinase 4 isoform X1 [K04428; EC 2.7.11.25]
Ask1 (119639363): mitogen-activated protein kinase kinase kinase 15 isoform X1 [K04426; EC 2.7.11.25]
119631314: dual specificity mitogen-activated protein kinase kinase 3-like [K04432; EC 2.7.12.2]
119643226: dual specificity mitogen-activated protein kinase kinase 3-like [K04432; EC 2.7.12.2]
p38a (119642016): mitogen-activated protein kinase p38a [K04441; EC 2.7.11.24]
p38b (119642322): mitogen-activated protein kinase p38b isoform X1 [K04441; EC 2.7.11.24]
Duox (119642325): dual oxidase [K13411; EC 1.6.3.1, 1.11.1.-]
bi (119643602): optomotor-blind protein [K10176]
Mef2 (119641416): myocyte-specific enhancer factor 2 isoform X1 [K09260]
Sod2 (119636829): superoxide dismutase [Mn], mitochondrial [K04564; EC 1.15.1.1]

This pathway is MAPK signaling pathway - fly - Glossina fuscipes (tsetse fly).
KEGG pathway gfs04013
Class: Environmental Information Processing > Signal transduction

The mitogen-activated protein kinase (MAPK) signaling cascades that are highly conserved from yeast to mammals use protein phosphorylation to convey signals intracellularly, and play a crucial role in mitosis, apoptosis, motility and metabolism. In fruit fly, three major classes of MAPK pathways have been distinguished with little or no redundancy, including extracellular signal-regulated kinase (ERK) / Rolled, c-Jun N-terminal kinase (JNK) / Bsk, and p38 kinase. Signals from growth factors or mitogens are dominantly transduced by the ERK pathway, whereas the JNK and p38 pathways are activated mostly by environmental stresses. The MAPK signaling cascades are typically linked to regulation of gene expression, because transcription factors are often the targets of regulatory phosphorylation events.

## Related pathways
Apoptosis - fly
